One subsystem of AGORA2 Paeniclostridium sordellii JGS6956, a genome-scale metabolic model of Paeniclostridium sordellii JGS6956, version 2.01: 147 reactions and 129 genes (part 2 of 2).
Reactions are grouped by the subsystem they have in other AGORA2 strains.

- ATP [cytoplasm] + Glycyl-L-glutamate [extracellular] + H2O [cytoplasm] => ADP [cytoplasm] + Glycyl-L-glutamate [cytoplasm] + H+ [cytoplasm] + phosphate [cytoplasm]. Glycyl-L-glutamate transport via ABC system, encoded by Paeniclostridium_sordellii_JGS6956__.RAST.CDS.668 or Paeniclostridium_sordellii_JGS6956__.RAST.CDS.3022 or Paeniclostridium_sordellii_JGS6956__.RAST.CDS.3020 or Paeniclostridium_sordellii_JGS6956__.RAST.CDS.3021 or Paeniclostridium_sordellii_JGS6956__.RAST.CDS.667 or Paeniclostridium_sordellii_JGS6956__.RAST.CDS.962 or Paeniclostridium_sordellii_JGS6956__.RAST.CDS.555 or Paeniclostridium_sordellii_JGS6956__.RAST.CDS.3525 or Paeniclostridium_sordellii_JGS6956__.RAST.CDS.1935 or Paeniclostridium_sordellii_JGS6956__.RAST.CDS.3016 or Paeniclostridium_sordellii_JGS6956__.RAST.CDS.3017 or Paeniclostridium_sordellii_JGS6956__.RAST.CDS.1940.
- Glycylleucine [extracellular] + H+ [extracellular] => Glycylleucine [cytoplasm] + H+ [cytoplasm]. Transport of Glycylleucine by the Apical Pept1 Amino Acid Transporters, encoded by Paeniclostridium_sordellii_JGS6956__.RAST.CDS.668 or Paeniclostridium_sordellii_JGS6956__.RAST.CDS.3022 or Paeniclostridium_sordellii_JGS6956__.RAST.CDS.3020 or Paeniclostridium_sordellii_JGS6956__.RAST.CDS.3021 or Paeniclostridium_sordellii_JGS6956__.RAST.CDS.667 or Paeniclostridium_sordellii_JGS6956__.RAST.CDS.1935 or Paeniclostridium_sordellii_JGS6956__.RAST.CDS.3525 or Paeniclostridium_sordellii_JGS6956__.RAST.CDS.555 or Paeniclostridium_sordellii_JGS6956__.RAST.CDS.1940 or Paeniclostridium_sordellii_JGS6956__.RAST.CDS.3017 or Paeniclostridium_sordellii_JGS6956__.RAST.CDS.3016 or Paeniclostridium_sordellii_JGS6956__.RAST.CDS.962.
- ATP [cytoplasm] + Glycyl-L-methionine [extracellular] + H2O [cytoplasm] => ADP [cytoplasm] + Glycyl-L-methionine [cytoplasm] + H+ [cytoplasm] + phosphate [cytoplasm]. Glycyl-L-methionine transport via ABC system, encoded by Paeniclostridium_sordellii_JGS6956__.RAST.CDS.668 or Paeniclostridium_sordellii_JGS6956__.RAST.CDS.3022 or Paeniclostridium_sordellii_JGS6956__.RAST.CDS.3020 or Paeniclostridium_sordellii_JGS6956__.RAST.CDS.667 or Paeniclostridium_sordellii_JGS6956__.RAST.CDS.3021 or Paeniclostridium_sordellii_JGS6956__.RAST.CDS.962 or Paeniclostridium_sordellii_JGS6956__.RAST.CDS.1940 or Paeniclostridium_sordellii_JGS6956__.RAST.CDS.3017 or Paeniclostridium_sordellii_JGS6956__.RAST.CDS.3016 or Paeniclostridium_sordellii_JGS6956__.RAST.CDS.1935 or Paeniclostridium_sordellii_JGS6956__.RAST.CDS.3525 or Paeniclostridium_sordellii_JGS6956__.RAST.CDS.555.
- ATP [cytoplasm] + Glycylphenylalanine [extracellular] + H2O [cytoplasm] => ADP [cytoplasm] + Glycylphenylalanine [cytoplasm] + H+ [cytoplasm] + phosphate [cytoplasm]. Glycyl-L-phenylalanine transport via ABC system, encoded by Paeniclostridium_sordellii_JGS6956__.RAST.CDS.668 or Paeniclostridium_sordellii_JGS6956__.RAST.CDS.3022 or Paeniclostridium_sordellii_JGS6956__.RAST.CDS.3020 or Paeniclostridium_sordellii_JGS6956__.RAST.CDS.667 or Paeniclostridium_sordellii_JGS6956__.RAST.CDS.3021 or Paeniclostridium_sordellii_JGS6956__.RAST.CDS.962 or Paeniclostridium_sordellii_JGS6956__.RAST.CDS.555 or Paeniclostridium_sordellii_JGS6956__.RAST.CDS.1935 or Paeniclostridium_sordellii_JGS6956__.RAST.CDS.3525 or Paeniclostridium_sordellii_JGS6956__.RAST.CDS.3016 or Paeniclostridium_sordellii_JGS6956__.RAST.CDS.1940 or Paeniclostridium_sordellii_JGS6956__.RAST.CDS.3017.
- ATP [cytoplasm] + Glycylproline [extracellular] + H2O [cytoplasm] => ADP [cytoplasm] + Glycylproline [cytoplasm] + H+ [cytoplasm] + phosphate [cytoplasm]. Glycyl-L-proline transport via ABC system, encoded by Paeniclostridium_sordellii_JGS6956__.RAST.CDS.668 or Paeniclostridium_sordellii_JGS6956__.RAST.CDS.3022 or Paeniclostridium_sordellii_JGS6956__.RAST.CDS.3020 or Paeniclostridium_sordellii_JGS6956__.RAST.CDS.667 or Paeniclostridium_sordellii_JGS6956__.RAST.CDS.3021 or Paeniclostridium_sordellii_JGS6956__.RAST.CDS.962 or Paeniclostridium_sordellii_JGS6956__.RAST.CDS.555 or Paeniclostridium_sordellii_JGS6956__.RAST.CDS.3525 or Paeniclostridium_sordellii_JGS6956__.RAST.CDS.1935 or Paeniclostridium_sordellii_JGS6956__.RAST.CDS.3016 or Paeniclostridium_sordellii_JGS6956__.RAST.CDS.3017 or Paeniclostridium_sordellii_JGS6956__.RAST.CDS.1940.
- ATP [cytoplasm] + Glycyl-L-tyrosine [extracellular] + H2O [cytoplasm] => ADP [cytoplasm] + Glycyl-L-tyrosine [cytoplasm] + H+ [cytoplasm] + phosphate [cytoplasm]. Glycyl-L-tyrosine transport via ABC system, encoded by Paeniclostridium_sordellii_JGS6956__.RAST.CDS.668 or Paeniclostridium_sordellii_JGS6956__.RAST.CDS.3022 or Paeniclostridium_sordellii_JGS6956__.RAST.CDS.3020 or Paeniclostridium_sordellii_JGS6956__.RAST.CDS.3021 or Paeniclostridium_sordellii_JGS6956__.RAST.CDS.667 or Paeniclostridium_sordellii_JGS6956__.RAST.CDS.962 or Paeniclostridium_sordellii_JGS6956__.RAST.CDS.1940 or Paeniclostridium_sordellii_JGS6956__.RAST.CDS.3017 or Paeniclostridium_sordellii_JGS6956__.RAST.CDS.3016 or Paeniclostridium_sordellii_JGS6956__.RAST.CDS.3525 or Paeniclostridium_sordellii_JGS6956__.RAST.CDS.1935 or Paeniclostridium_sordellii_JGS6956__.RAST.CDS.555.
- Glycine [extracellular] + Sodium [extracellular] <=> Glycine [cytoplasm] + Sodium [cytoplasm]. glycine reversible transport via sodium symport, encoded by Paeniclostridium_sordellii_JGS6956__.RAST.CDS.1087 or Paeniclostridium_sordellii_JGS6956__.RAST.CDS.1844.
- H2O [extracellular] <=> H2O [cytoplasm]. H2O Transport via Diffusion, no gene assigned.
- Hydrogen [cytoplasm] <=> Hydrogen [extracellular]. hydrogen transport, no gene assigned.
- ATP [cytoplasm] + H2O [cytoplasm] + Protoheme [extracellular] => ADP [cytoplasm] + H+ [cytoplasm] + Protoheme [cytoplasm] + phosphate [cytoplasm]. Heme transport via ABC system (EC 3.6.3.41), no gene assigned.
- ATP [cytoplasm] + H2O [cytoplasm] + hexanesulfonate [extracellular] => ADP [cytoplasm] + H+ [cytoplasm] + hexanesulfonate [cytoplasm] + phosphate [cytoplasm]. hexanesulfonate transport via ABC system, encoded by Paeniclostridium_sordellii_JGS6956__.RAST.CDS.1326 and unknown gene and Paeniclostridium_sordellii_JGS6956__.RAST.CDS.2319.
- ATP [cytoplasm] + H2O [cytoplasm] + Hg2+ [cytoplasm] => ADP [cytoplasm] + H+ [cytoplasm] + Hg2+ [extracellular] + phosphate [cytoplasm]. Mercury (Hg+2) ABC transporter, encoded by Paeniclostridium_sordellii_JGS6956__.RAST.CDS.3326 or Paeniclostridium_sordellii_JGS6956__.RAST.CDS.2238 or Paeniclostridium_sordellii_JGS6956__.RAST.CDS.2596 or Paeniclostridium_sordellii_JGS6956__.RAST.CDS.782.
- H+ [extracellular] + L-histidine [extracellular] <=> H+ [cytoplasm] + L-histidine [cytoplasm]. L-histidine reversible transport via proton symport, no gene assigned.
- Hypoxanthine [extracellular] => Hypoxanthine [cytoplasm]. Hypoxanthine transport irreversible, encoded by Paeniclostridium_sordellii_JGS6956__.RAST.CDS.2757 or Paeniclostridium_sordellii_JGS6956__.RAST.CDS.3377 or Paeniclostridium_sordellii_JGS6956__.RAST.CDS.3379.
- H+ [extracellular] + L-isoleucine [extracellular] <=> H+ [cytoplasm] + L-isoleucine [cytoplasm]. L-isoleucine reversible transport via proton symport, encoded by Paeniclostridium_sordellii_JGS6956__.RAST.CDS.1959 or Paeniclostridium_sordellii_JGS6956__.RAST.CDS.2338 or Paeniclostridium_sordellii_JGS6956__.RAST.CDS.2227 or Paeniclostridium_sordellii_JGS6956__.RAST.CDS.591.
- H+ [extracellular] + Indole [extracellular] <=> H+ [cytoplasm] + Indole [cytoplasm]. Indole transport via proton symport, reversible, no gene assigned.
- H+ [extracellular] + Inosine [extracellular] <=> H+ [cytoplasm] + Inosine [cytoplasm]. Inosine Transport in via Proton Symport, Reversible, encoded by Paeniclostridium_sordellii_JGS6956__.RAST.CDS.1031 or Paeniclostridium_sordellii_JGS6956__.RAST.CDS.1043.
- ATP [cytoplasm] + H2O [cytoplasm] + Isethionic acid [extracellular] => ADP [cytoplasm] + H+ [cytoplasm] + Isethionic acid [cytoplasm] + phosphate [cytoplasm]. isethionate transport via ABC system, encoded by Paeniclostridium_sordellii_JGS6956__.RAST.CDS.1326 and Paeniclostridium_sordellii_JGS6956__.RAST.CDS.2319 and unknown gene.
- H+ [extracellular] + Isobutyrate, 2-Methylpropanoate [extracellular] <=> H+ [cytoplasm] + Isobutyrate, 2-Methylpropanoate [cytoplasm]. Isobutyrate transport via proton symport, no gene assigned.
- H+ [extracellular] + Isocaproate [extracellular] <=> H+ [cytoplasm] + Isocaproate [cytoplasm]. Isocaproate transport via proton symport, no gene assigned.
- H+ [extracellular] + Isovalerate, 3-Methylbutanoate [extracellular] <=> H+ [cytoplasm] + Isovalerate, 3-Methylbutanoate [cytoplasm]. Isovalerate transport via proton symport, no gene assigned.
- L-cysteate(1-) [extracellular] + ATP [cytoplasm] + H2O [cytoplasm] => L-cysteate(1-) [cytoplasm] + ADP [cytoplasm] + H+ [cytoplasm] + phosphate [cytoplasm]. L-cysteate transport via ABC system, encoded by Paeniclostridium_sordellii_JGS6956__.RAST.CDS.1326 and unknown gene and Paeniclostridium_sordellii_JGS6956__.RAST.CDS.2319.
- H+ [extracellular] + L-leucine [extracellular] <=> H+ [cytoplasm] + L-leucine [cytoplasm]. L-leucine reversible transport via proton symport, encoded by Paeniclostridium_sordellii_JGS6956__.RAST.CDS.2338 or Paeniclostridium_sordellii_JGS6956__.RAST.CDS.2227 or Paeniclostridium_sordellii_JGS6956__.RAST.CDS.591 or Paeniclostridium_sordellii_JGS6956__.RAST.CDS.1959.
- H+ [extracellular] + L-lysine [extracellular] <=> H+ [cytoplasm] + L-lysine [cytoplasm]. L-lysine reversible transport via proton symport, encoded by Paeniclostridium_sordellii_JGS6956__.RAST.CDS.2863.
- Maltose [extracellular] + Phosphoenolpyruvate [cytoplasm] => Maltose 6-phosphate [cytoplasm] + Pyruvate [cytoplasm]. maltose transport via PEP:Pyr PTS, encoded by Paeniclostridium_sordellii_JGS6956__.RAST.CDS.2520 and (Paeniclostridium_sordellii_JGS6956__.RAST.CDS.210 or Paeniclostridium_sordellii_JGS6956__.RAST.CDS.3059) and unknown gene and (Paeniclostridium_sordellii_JGS6956__.RAST.CDS.210 or Paeniclostridium_sordellii_JGS6956__.RAST.CDS.3059).
- D-Mannose [extracellular] + Phosphoenolpyruvate [cytoplasm] => D-Mannose 6-phosphate [cytoplasm] + Pyruvate [cytoplasm]. D-mannose transport via PEP:Pyr PTS, encoded by Paeniclostridium_sordellii_JGS6956__.RAST.CDS.2513 and unknown genes and Paeniclostridium_sordellii_JGS6956__.RAST.CDS.2520.
- ATP [cytoplasm] + H2O [cytoplasm] + L-methionyl-L-alanine [extracellular] => ADP [cytoplasm] + H+ [cytoplasm] + L-methionyl-L-alanine [cytoplasm] + phosphate [cytoplasm]. L-methionyl-L-alanine transport via ABC system, encoded by Paeniclostridium_sordellii_JGS6956__.RAST.CDS.668 or Paeniclostridium_sordellii_JGS6956__.RAST.CDS.3022 or Paeniclostridium_sordellii_JGS6956__.RAST.CDS.3020 or Paeniclostridium_sordellii_JGS6956__.RAST.CDS.667 or Paeniclostridium_sordellii_JGS6956__.RAST.CDS.3021 or Paeniclostridium_sordellii_JGS6956__.RAST.CDS.962 or Paeniclostridium_sordellii_JGS6956__.RAST.CDS.1940 or Paeniclostridium_sordellii_JGS6956__.RAST.CDS.3017 or Paeniclostridium_sordellii_JGS6956__.RAST.CDS.3016 or Paeniclostridium_sordellii_JGS6956__.RAST.CDS.1935 or Paeniclostridium_sordellii_JGS6956__.RAST.CDS.3525 or Paeniclostridium_sordellii_JGS6956__.RAST.CDS.555.
- H+ [extracellular] + L-methionine [extracellular] <=> H+ [cytoplasm] + L-methionine [cytoplasm]. L-methionine reversible transport via proton symport, no gene assigned.
- Menaquinone 7 [extracellular] => Menaquinone 7 [cytoplasm]. Menaquinone secretion (menaquinone 7), no gene assigned.
- D-Mannitol [extracellular] + Phosphoenolpyruvate [cytoplasm] => D-Mannitol 1-phosphate [cytoplasm] + Pyruvate [cytoplasm]. mannitol transport via PEP:Pyr PTS, encoded by unknown genes and Paeniclostridium_sordellii_JGS6956__.RAST.CDS.2520.
- H+ [extracellular] + Mn2+ [extracellular] => H+ [cytoplasm] + Mn2+ [cytoplasm]. manganese transport in via proton symport, no gene assigned.
- ATP [cytoplasm] + H2O [cytoplasm] + 3-(n-Morpholino)Propanesulfonic Acid [extracellular] => ADP [cytoplasm] + H+ [cytoplasm] + 3-(n-Morpholino)Propanesulfonic Acid [cytoplasm] + phosphate [cytoplasm]. MOPS transport via ABC system, encoded by unknown gene and Paeniclostridium_sordellii_JGS6956__.RAST.CDS.2319 and Paeniclostridium_sordellii_JGS6956__.RAST.CDS.1326.
- ATP [cytoplasm] + H2O [cytoplasm] + methanesulfonate [extracellular] => ADP [cytoplasm] + H+ [cytoplasm] + methanesulfonate [cytoplasm] + phosphate [cytoplasm]. methanesulfonate transport via ABC system (periplasm), encoded by Paeniclostridium_sordellii_JGS6956__.RAST.CDS.1326 and unknown gene and Paeniclostridium_sordellii_JGS6956__.RAST.CDS.2319.
- H+ [cytoplasm] + Nicotinate [cytoplasm] <=> H+ [extracellular] + Nicotinate [extracellular]. Nicotinic acid transport by proton symport reversible, no gene assigned.
- H+ [extracellular] + Sodium [cytoplasm] <=> H+ [cytoplasm] + Sodium [extracellular]. Sodium Proton Antiporter (H:Na Is 1:1), encoded by Paeniclostridium_sordellii_JGS6956__.RAST.CDS.785 or (unknown gene and (Paeniclostridium_sordellii_JGS6956__.RAST.CDS.141 or Paeniclostridium_sordellii_JGS6956__.RAST.CDS.844 or Paeniclostridium_sordellii_JGS6956__.RAST.CDS.282)).
- Ammonium [extracellular] <=> Ammonium [cytoplasm]. Transport of Ammonium ion (EC 3.2.1.18), no gene assigned.
- O2 [extracellular] => O2 [cytoplasm]. O2 transport in via diffusion, no gene assigned.
- H+ [extracellular] + phenylacetate [extracellular] <=> H+ [cytoplasm] + phenylacetate [cytoplasm]. phenylacetate transport in via proton symporter, no gene assigned.
- ATP [cytoplasm] + H2O [cytoplasm] + Lead [cytoplasm] => ADP [cytoplasm] + H+ [cytoplasm] + Lead [extracellular] + phosphate [cytoplasm]. Lead (Pb+2) ABC transporter, encoded by Paeniclostridium_sordellii_JGS6956__.RAST.CDS.2596 or Paeniclostridium_sordellii_JGS6956__.RAST.CDS.2238 or Paeniclostridium_sordellii_JGS6956__.RAST.CDS.782 or Paeniclostridium_sordellii_JGS6956__.RAST.CDS.3326.
- H+ [extracellular] + L-phenylalanine [extracellular] <=> H+ [cytoplasm] + L-phenylalanine [cytoplasm]. L-phenylalanine reversible transport via proton symport, no gene assigned.
- H+ [extracellular] + keto-phenylpyruvate [extracellular] <=> H+ [cytoplasm] + keto-phenylpyruvate [cytoplasm]. Phenylpyruvate transport in via proton symport reversible, no gene assigned.
- ATP [cytoplasm] + H2O [cytoplasm] + phosphate [extracellular] => ADP [cytoplasm] + H+ [cytoplasm] + 2 phosphate [cytoplasm]. phosphate transport via ABC system (EC 3.6.3.27), encoded by Paeniclostridium_sordellii_JGS6956__.RAST.CDS.2960 and Paeniclostridium_sordellii_JGS6956__.RAST.CDS.2961 and (Paeniclostridium_sordellii_JGS6956__.RAST.CDS.2962 or Paeniclostridium_sordellii_JGS6956__.RAST.CDS.1665) and Paeniclostridium_sordellii_JGS6956__.RAST.CDS.2959.
- 3 Sodium [extracellular] + phosphate [extracellular] => 3 Sodium [cytoplasm] + phosphate [cytoplasm]. PIt7ir, encoded by Paeniclostridium_sordellii_JGS6956__.RAST.CDS.2675 or Paeniclostridium_sordellii_JGS6956__.RAST.CDS.1831 or Paeniclostridium_sordellii_JGS6956__.RAST.CDS.2973 or Paeniclostridium_sordellii_JGS6956__.RAST.CDS.274.
- Sodium [extracellular] + (R)-Pantothenate [extracellular] => Sodium [cytoplasm] + (R)-Pantothenate [cytoplasm]. Pantothenate sodium symporter, encoded by Paeniclostridium_sordellii_JGS6956__.RAST.CDS.1206.
- H+ [cytoplasm] + Propionate [cytoplasm] <=> H+ [extracellular] + Propionate [extracellular]. Propionate transport via proton symport reversible, no gene assigned.
- ATP [cytoplasm] + H2O [cytoplasm] + L-proline [extracellular] => ADP [cytoplasm] + H+ [cytoplasm] + phosphate [cytoplasm] + L-proline [cytoplasm]. L-proline transport via ABC system, encoded by Paeniclostridium_sordellii_JGS6956__.RAST.CDS.1614.
- H+ [extracellular] + L-proline [extracellular] <=> H+ [cytoplasm] + L-proline [cytoplasm]. L-Proline Reversible Transport via Proton Symport, no gene assigned.
- ATP [cytoplasm] + H2O [cytoplasm] + Putrescine [extracellular] => ADP [cytoplasm] + H+ [cytoplasm] + phosphate [cytoplasm] + Putrescine [cytoplasm]. Putrescine-ABC transport (EC 3.6.3.31), encoded by unknown gene and (Paeniclostridium_sordellii_JGS6956__.RAST.CDS.1615 or Paeniclostridium_sordellii_JGS6956__.RAST.CDS.1345) and unknown genes and Paeniclostridium_sordellii_JGS6956__.RAST.CDS.1343 and Paeniclostridium_sordellii_JGS6956__.RAST.CDS.1344 and (Paeniclostridium_sordellii_JGS6956__.RAST.CDS.1342 or Paeniclostridium_sordellii_JGS6956__.RAST.CDS.460).
- H+ [extracellular] + Riboflavin [extracellular] <=> H+ [cytoplasm] + Riboflavin [cytoplasm]. riboflavin transport in via proton symport reversible, encoded by Paeniclostridium_sordellii_JGS6956__.RAST.CDS.3416.
- Phosphoenolpyruvate [cytoplasm] + Salicin [extracellular] => Pyruvate [cytoplasm] + Salicin 6-phosphate [cytoplasm]. salicin transport via PEP:Pyr PTS, encoded by unknown genes and Paeniclostridium_sordellii_JGS6956__.RAST.CDS.2520 and unknown genes.
- Phosphoenolpyruvate [cytoplasm] + D-glucitol [extracellular] => Pyruvate [cytoplasm] + D-Sorbitol 6-phosphate [cytoplasm]. D sorbitol transport via PEPPyr PTS, encoded by unknown genes and Paeniclostridium_sordellii_JGS6956__.RAST.CDS.2520 and unknown gene.
- H+ [extracellular] + L-serine [extracellular] <=> H+ [cytoplasm] + L-serine [cytoplasm]. L-serine reversible transport via proton symport, no gene assigned.
- ATP [cytoplasm] + H2O [cytoplasm] + Siroheme [extracellular] => ADP [cytoplasm] + H+ [cytoplasm] + phosphate [cytoplasm] + Siroheme [cytoplasm]. Siroheme transport via ABC system, no gene assigned.
- H+ [extracellular] + sulfate [extracellular] <=> H+ [cytoplasm] + sulfate [cytoplasm]. sulfate transport in via proton symport, encoded by Paeniclostridium_sordellii_JGS6956__.RAST.CDS.2777.
- ATP [cytoplasm] + H2O [cytoplasm] + Spermidine [extracellular] => ADP [cytoplasm] + H+ [cytoplasm] + phosphate [cytoplasm] + Spermidine [cytoplasm]. spermidine transport via ABC system (EC 3.6.3.31), encoded by Paeniclostridium_sordellii_JGS6956__.RAST.CDS.1344 and (Paeniclostridium_sordellii_JGS6956__.RAST.CDS.460 or Paeniclostridium_sordellii_JGS6956__.RAST.CDS.1342) and Paeniclostridium_sordellii_JGS6956__.RAST.CDS.1343 and unknown genes and (Paeniclostridium_sordellii_JGS6956__.RAST.CDS.1345 or Paeniclostridium_sordellii_JGS6956__.RAST.CDS.1615) and unknown gene.
- H+ [extracellular] + Succinate [extracellular] <=> H+ [cytoplasm] + Succinate [cytoplasm]. succinate transport via proton symport, no gene assigned.
- Phosphoenolpyruvate [cytoplasm] + Sucrose [extracellular] => Pyruvate [cytoplasm] + Sucrose 6-phosphate [cytoplasm]. sucrose transport via PEP:Pyr PTS (EC 2.7.1.69), encoded by unknown genes and Paeniclostridium_sordellii_JGS6956__.RAST.CDS.2520.
- ATP [cytoplasm] + H2O [cytoplasm] + sulfoacetate [extracellular] => ADP [cytoplasm] + H+ [cytoplasm] + phosphate [cytoplasm] + sulfoacetate [cytoplasm]. sulfoacetate transport via ABC system, encoded by Paeniclostridium_sordellii_JGS6956__.RAST.CDS.2319 and unknown gene and Paeniclostridium_sordellii_JGS6956__.RAST.CDS.1326.
- ATP [cytoplasm] + H2O [cytoplasm] + Taurine [extracellular] => ADP [cytoplasm] + H+ [cytoplasm] + phosphate [cytoplasm] + Taurine [cytoplasm]. taurine transport via ABC system (EC 3.6.3.36), encoded by Paeniclostridium_sordellii_JGS6956__.RAST.CDS.2319 and unknown gene and Paeniclostridium_sordellii_JGS6956__.RAST.CDS.1326.
- H+ [extracellular] + Thymidine [extracellular] <=> H+ [cytoplasm] + Thymidine [cytoplasm]. Thymidine Transport in via Proton Symport Reversible, encoded by Paeniclostridium_sordellii_JGS6956__.RAST.CDS.1043 or Paeniclostridium_sordellii_JGS6956__.RAST.CDS.1031.
- ATP [cytoplasm] + H2O [cytoplasm] + Thiamin [extracellular] => ADP [cytoplasm] + H+ [cytoplasm] + phosphate [cytoplasm] + Thiamin [cytoplasm]. thiamine transport via ABC system, no gene assigned.
- H+ [extracellular] + L-threonine [extracellular] <=> H+ [cytoplasm] + L-threonine [cytoplasm]. L-threonine reversible transport via proton symport, no gene assigned.
- Phosphoenolpyruvate [cytoplasm] + Trehalose [extracellular] => Pyruvate [cytoplasm] + alpha,alpha-Trehalose 6-phosphate [cytoplasm]. trehalose transport via PEP:Pyr PTS (EC 2.7.1.69), encoded by Paeniclostridium_sordellii_JGS6956__.RAST.CDS.2520 and unknown genes.
- H+ [extracellular] + L-tryptophan [extracellular] <=> H+ [cytoplasm] + L-tryptophan [cytoplasm]. L-tryptophan reversible transport via proton symport, encoded by Paeniclostridium_sordellii_JGS6956__.RAST.CDS.158.
- H+ [extracellular] + L-tyrosine [extracellular] <=> H+ [cytoplasm] + L-tyrosine [cytoplasm]. L-tyrosine reversible transport via proton symport, no gene assigned.
- H+ [extracellular] + uracil [extracellular] => H+ [cytoplasm] + uracil [cytoplasm]. uracil transport in via proton symport, encoded by Paeniclostridium_sordellii_JGS6956__.RAST.CDS.2441.
- Urea [extracellular] <=> Urea [cytoplasm]. Urea Transport via Facilitate Diffusion, encoded by Paeniclostridium_sordellii_JGS6956__.RAST.CDS.768.
- H+ [extracellular] + Uridine [extracellular] <=> H+ [cytoplasm] + Uridine [cytoplasm]. Uridine Transport in via Proton Symport Reversible, encoded by Paeniclostridium_sordellii_JGS6956__.RAST.CDS.1043 or Paeniclostridium_sordellii_JGS6956__.RAST.CDS.1031.
- H+ [extracellular] + L-valine [extracellular] <=> H+ [cytoplasm] + L-valine [cytoplasm]. L-valine reversible transport via proton symport, encoded by Paeniclostridium_sordellii_JGS6956__.RAST.CDS.591 or Paeniclostridium_sordellii_JGS6956__.RAST.CDS.2227 or Paeniclostridium_sordellii_JGS6956__.RAST.CDS.2338 or Paeniclostridium_sordellii_JGS6956__.RAST.CDS.1959.
- L-glutamate [extracellular] + Sodium [extracellular] => L-glutamate [cytoplasm] + Sodium [cytoplasm]. Major Facilitator (Mfs) Tcdb:2.A.18.6.3, encoded by Paeniclostridium_sordellii_JGS6956__.RAST.CDS.1090 or Paeniclostridium_sordellii_JGS6956__.RAST.CDS.1069 or Paeniclostridium_sordellii_JGS6956__.RAST.CDS.669 or Paeniclostridium_sordellii_JGS6956__.RAST.CDS.1946 or Paeniclostridium_sordellii_JGS6956__.RAST.CDS.1595 or Paeniclostridium_sordellii_JGS6956__.RAST.CDS.3482.
- Chloride [extracellular] <=> Chloride [cytoplasm]. Major Facilitator(MFS) TCDB:2.A.1.14.6, encoded by Paeniclostridium_sordellii_JGS6956__.RAST.CDS.507 or Paeniclostridium_sordellii_JGS6956__.RAST.CDS.1823.
- ATP [cytoplasm] + Cu2+ [extracellular] + H2O [cytoplasm] => ADP [cytoplasm] + Cu2+ [cytoplasm] + H+ [cytoplasm] + phosphate [cytoplasm]. Copper transport via ABC system (EC 3.6.3.4), encoded by Paeniclostridium_sordellii_JGS6956__.RAST.CDS.2238 or Paeniclostridium_sordellii_JGS6956__.RAST.CDS.2596 or Paeniclostridium_sordellii_JGS6956__.RAST.CDS.782 or Paeniclostridium_sordellii_JGS6956__.RAST.CDS.3326.
- ATP [cytoplasm] + Cu2+ [cytoplasm] + H2O [cytoplasm] => ADP [cytoplasm] + Cu2+ [extracellular] + H+ [cytoplasm] + phosphate [cytoplasm]. Copper export via ATPase (EC 3.6.3, 3.6.3.4), encoded by Paeniclostridium_sordellii_JGS6956__.RAST.CDS.3326 or Paeniclostridium_sordellii_JGS6956__.RAST.CDS.2238 or Paeniclostridium_sordellii_JGS6956__.RAST.CDS.2596 or Paeniclostridium_sordellii_JGS6956__.RAST.CDS.782.
- ATP [cytoplasm] + H2O [cytoplasm] + potassium [extracellular] => ADP [cytoplasm] + H+ [extracellular] + potassium [cytoplasm] + phosphate [cytoplasm]. H+/K+ Gastric/Non-Gastric P-ATPase And ABC ATPase (EC 3.6.3.10, 3.6.3.12), encoded by Paeniclostridium_sordellii_JGS6956__.RAST.CDS.1983 or Paeniclostridium_sordellii_JGS6956__.RAST.CDS.1982 or Paeniclostridium_sordellii_JGS6956__.RAST.CDS.1984.
- potassium [extracellular] <=> potassium [cytoplasm]. potassium transport via uniport reversible (facilitated diffusion), no gene assigned.
- H+ [extracellular] + potassium [cytoplasm] => H+ [cytoplasm] + potassium [extracellular]. potassium proton antiporter irreversible, encoded by Paeniclostridium_sordellii_JGS6956__.RAST.CDS.3089 or Paeniclostridium_sordellii_JGS6956__.RAST.CDS.3090.
- H+ [extracellular] + potassium [extracellular] + Zinc [cytoplasm] <=> H+ [cytoplasm] + potassium [cytoplasm] + Zinc [extracellular]. Zinc transport out via antiport, no gene assigned.
- ATP [cytoplasm] + H2O [cytoplasm] + magnesium [extracellular] => ADP [cytoplasm] + H+ [cytoplasm] + magnesium [cytoplasm] + phosphate [cytoplasm]. magnesium transport via ABC system (EC 3.6.3.2), no gene assigned.
- magnesium [cytoplasm] <=> magnesium [extracellular]. magnesium transport in/out via permease (no H+), encoded by Paeniclostridium_sordellii_JGS6956__.RAST.CDS.820.
- ATP [cytoplasm] + H2O [cytoplasm] + D-ribose [cytoplasm] => ADP [cytoplasm] + H+ [cytoplasm] + phosphate [cytoplasm] + D-ribose [extracellular]. D-ribose transport out via ABC system, encoded by Paeniclostridium_sordellii_JGS6956__.RAST.CDS.931 and (Paeniclostridium_sordellii_JGS6956__.RAST.CDS.932 or Paeniclostridium_sordellii_JGS6956__.RAST.CDS.696) and (Paeniclostridium_sordellii_JGS6956__.RAST.CDS.933 or Paeniclostridium_sordellii_JGS6956__.RAST.CDS.695) and (Paeniclostridium_sordellii_JGS6956__.RAST.CDS.934 or Paeniclostridium_sordellii_JGS6956__.RAST.CDS.626).
- ATP [cytoplasm] + H2O [cytoplasm] + D-ribose [extracellular] => ADP [cytoplasm] + H+ [cytoplasm] + phosphate [cytoplasm] + D-ribose [cytoplasm]. D-ribose transport via ABC system (EC 3.6.3.17), encoded by (Paeniclostridium_sordellii_JGS6956__.RAST.CDS.626 or Paeniclostridium_sordellii_JGS6956__.RAST.CDS.934) and (Paeniclostridium_sordellii_JGS6956__.RAST.CDS.695 or Paeniclostridium_sordellii_JGS6956__.RAST.CDS.933) and (Paeniclostridium_sordellii_JGS6956__.RAST.CDS.932 or Paeniclostridium_sordellii_JGS6956__.RAST.CDS.696) and Paeniclostridium_sordellii_JGS6956__.RAST.CDS.931.

Subsystem: Transport, extracellular